Organism: Faecalibacterium prausnitzii A2165, genome GCF_002734145.1 (Clostridia); 9 of 18 orthologous groups of one pathway present.

- GpsA, Glycerol-3-phosphate dehydrogenase (COG0240; EC 1.1.1.94): CG447_RS12105 (WP_035393744.1, 342 aa)
- LldD, Isopentenyl-diphosphate delta-isomerase (COG1304; EC 5.3.3.2): CG447_RS04020 (WP_005933369.1, 339 aa)
- Dxr, 1-deoxy-D-xylulose 5-phosphate reductoisomerase (COG0743; EC 1.1.1.267): CG447_RS02630 (WP_099357205.1, 383 aa)
- IspA, Geranylgeranyl pyrophosphate synthase (COG0142; EC 2.5.1.10): CG447_RS01360 (WP_097771969.1, 293 aa)
- IspD, 2-C-methyl-D-erythritol 4-phosphate cytidylyltransferase (COG1211; EC 2.7.7.60): CG447_RS03945 (WP_097786443.1, 388 aa)
- IspE, 4-diphosphocytidyl-2-C-methyl-D-erythritol 2-phosphate synthase (COG1947; EC 2.7.1.148): CG447_RS05280 (WP_005935600.1, 296 aa)
- IspF, 2-C-methyl-D-erythritol 2,4-cyclodiphosphate synthase (COG0245; EC 4.6.1.12): CG447_RS03945 (WP_097786443.1, 388 aa)
- IspG, 4-hydroxy-3-methylbut-2-enyl diphosphate synthase IspG/GcpE (COG0821; EC 1.17.7.1;EC 1.17.7.3): CG447_RS02620 (WP_005933865.1, 348 aa)
- IspH, 4-Hydroxy-3-methylbut-2-enyl diphosphate reductase IspH (COG0761; EC 1.17.7.4): CG447_RS06200 (WP_005929303.1, 636 aa)
Not found in this genome: GlpA (COG0578), DAK1 (COG2376), GldA (COG0371), PksG (COG3425), HMG1 (COG1257), ERG12 (COG1577), ERG8 (COG3890), MVD1 (COG3407), Idi (COG1443)

Pathway or system: Isoprenoid biosynthesis.
